UMP biosynthesis via de novo pathway in Brevundimonas vancanneytii

Class: Pyrimidine metabolism. Proteins placed by automatic annotation (unreviewed entries).

Sub-pathway: (S)-dihydroorotate from bicarbonate
Step 1 of 3: carbamoyl-phosphate synthase (glutamine-hydrolyzing) (EC 6.3.5.5); glutaminase (EC 3.5.1.2). Genes: carA (NCTC9239_00445, A0A4P1JVD7)
  hydrogencarbonate + L-glutamine + 2 ATP + H2O = carbamoyl phosphate + L-glutamate + 2 ADP + phosphate + 2 H(+) [RHEA:18633]
  L-glutamine + H2O = L-glutamate + NH4(+) [RHEA:15889]
Step 1 of 3: carbamoyl-phosphate synthase (glutamine-hydrolyzing) (EC 6.3.5.5); carbamoyl-phosphate synthase (ammonia) (EC 6.3.4.16). Genes: carB (NCTC9239_00439, A0A4P1JWV9)
  hydrogencarbonate + L-glutamine + 2 ATP + H2O = carbamoyl phosphate + L-glutamate + 2 ADP + phosphate + 2 H(+) [RHEA:18633]
  hydrogencarbonate + NH4(+) + 2 ATP = carbamoyl phosphate + 2 ADP + phosphate + 2 H(+) [RHEA:18029]
Step 2 of 3: aspartate carbamoyltransferase (EC 2.1.3.2). Genes: pyrB (NCTC9239_01849, A0A4P1K6Q5)
  carbamoyl phosphate + L-aspartate = N-carbamoyl-L-aspartate + phosphate + H(+) [RHEA:20013]

Sub-pathway: orotate from (S)-dihydroorotate (quinone route)
Step 1 of 1: dihydroorotate dehydrogenase (quinone) (EC 1.3.5.2). Genes: pyrD (NCTC9239_00548, A0A4P1JUE3)
  (S)-dihydroorotate + a quinone = orotate + a quinol [RHEA:30187]

Sub-pathway: UMP from orotate
Step 1 of 2: orotate phosphoribosyltransferase (EC 2.4.2.10). Genes: pyrE (NCTC9239_01190, A0A4P1K0H9)
  orotidine 5'-phosphate + diphosphate = orotate + 5-phospho-alpha-D-ribose 1-diphosphate [RHEA:10380]
Step 2 of 2: orotidine-5'-phosphate decarboxylase (EC 4.1.1.23). Genes: pyrF (NCTC9239_03169, A0A4P1KJE8)
  orotidine 5'-phosphate + H(+) = UMP + CO2 [RHEA:11596]
